Riboflavin metabolism - Psittacula echo (Mauritius parakeet)
KEGG pathway pech00740
Organism: Psittacula echo (Mauritius parakeet) (Eukaryotes > Animals > Birds > Psittaciformes)
Derived from the reference map by orthology, which does not show that the pathway is active here.
Only part of this genome's gene assignments is listed here.
Class: Metabolism > Metabolism of cofactors and vitamins

Reactions
* FAD => FMN. FAD + H2O <=> AMP + FMN (R00160, EC 3.6.1.9). Catalysed by ectonucleotide pyrophosphatase/phosphodiesterase family member 1/3: ENPP3 (308220305), ENPP1 (308220307).
